A KEGG organism pathway
Organism: Lacunisphaera limnophila (Prokaryotes > Bacteria > Verrucomicrobiota > Lacunisphaera)
Genes are placed on KEGG's reference pathway by orthology. The organism may not use every step.

[Reactions]
Nitrite => Nitric oxide. Nitric oxide + H2O + Ferricytochrome c <=> Nitrite + Ferrocytochrome c + H+ (R00783, EC 1.7.2.1). Catalysed by nitrite reductase (NO-forming): aniA (Verru16b_00368).
Nitrite => Nitric oxide. Nitric oxide + H2O + Oxidized azurin <=> Nitrite + Reduced azurin + H+ (R00785, EC 1.7.2.1). Catalysed by nitrite reductase (NO-forming): aniA.
Nitrite => Ammonia. Ammonia + 2 H2O + 6 Oxidized ferredoxin <=> Nitrite + 6 Reduced ferredoxin + 6 H+ (R00790, EC 1.7.7.1). Catalysed by ferredoxin-nitrite reductase: sir (Verru16b_03269).
Nitrite => Ammonia. Ammonia + 2 H2O + 6 Ferricytochrome c <=> Nitrite + 6 Ferrocytochrome c + 6 H+ (R05712, EC 1.7.2.2). Catalysed by nitrite reductase (cytochrome c-552): nrfA (Verru16b_00354); cytochrome c nitrite reductase small subunit: nrfH_1 (Verru16b_00355).
Ammonia => L-Glutamine. ATP + L-Glutamate + Ammonia <=> ADP + Orthophosphate + L-Glutamine (R00253, EC 6.3.1.2). Catalysed by glutamine synthetase: glnII (Verru16b_02373).
L-Glutamate <=> Ammonia. L-Glutamate + NAD+ + H2O <=> 2-Oxoglutarate + Ammonia + NADH + H+ (R00243, EC 1.4.1.3). Catalysed by glutamate dehydrogenase (NAD(P)+): gdhA (Verru16b_02584).
L-Glutamate <=> Ammonia. L-Glutamate + NADP+ + H2O <=> 2-Oxoglutarate + Ammonia + NADPH + H+ (R00248, EC 1.4.1.13, 1.4.1.3). Catalysed by glutamate dehydrogenase (NAD(P)+): gdhA; glutamate synthase (NADPH) large chain: gltB_2 (Verru16b_03478); glutamate synthase (NADPH) small chain: gltD (Verru16b_00045), gltB_1 (Verru16b_03477).
L-Glutamine => L-Glutamate. 2 L-Glutamate + NADP+ <=> L-Glutamine + 2-Oxoglutarate + NADPH + H+ (R00114, EC 1.4.1.13). Catalysed by glutamate synthase (NADPH) large chain: gltB_2; glutamate synthase (NADPH) small chain: gltD, gltB_1.
CO2 => HCO3-. HCO3- + H+ <=> CO2 + H2O (R10092, EC 4.2.1.1). Catalysed by carbonic anhydrase: can (Verru16b_03544).

[Other genes on the map]
nrtA (Verru16b_03263): Nitrate transport protein NrtA precursor [K15576]
cmpB_2 (Verru16b_03265): Bicarbonate transport system permease protein CmpB [K15577]
cmpD_2 (Verru16b_03266): Bicarbonate transport ATP-binding protein CmpD [K15578; EC 7.3.2.4]
cmpD_3 (Verru16b_03267): Bicarbonate transport ATP-binding protein CmpD [K15579]

Name of this pathway: Nitrogen metabolism - Lacunisphaera limnophila
KEGG pathway obg00910
Class: Metabolism > Energy metabolism
